UMP biosynthesis via de novo pathway in Hyphomonas adhaerens MHS-3

Class: Pyrimidine metabolism. Proteins placed by automatic annotation (unreviewed entries).

Sub-pathway: (S)-dihydroorotate from bicarbonate
Step 1 of 3: carbamoyl-phosphate synthase (glutamine-hydrolyzing) (EC 6.3.5.5); glutaminase (EC 3.5.1.2). Genes: carA (HAD_07740, A0A069E6F4)
  hydrogencarbonate + L-glutamine + 2 ATP + H2O = carbamoyl phosphate + L-glutamate + 2 ADP + phosphate + 2 H(+) [RHEA:18633]
  L-glutamine + H2O = L-glutamate + NH4(+) [RHEA:15889]
Step 1 of 3: carbamoyl-phosphate synthase (glutamine-hydrolyzing) (EC 6.3.5.5); carbamoyl-phosphate synthase (ammonia) (EC 6.3.4.16). Genes: carB (HAD_07705, A0A069E660)
  hydrogencarbonate + L-glutamine + 2 ATP + H2O = carbamoyl phosphate + L-glutamate + 2 ADP + phosphate + 2 H(+) [RHEA:18633]
  hydrogencarbonate + NH4(+) + 2 ATP = carbamoyl phosphate + 2 ADP + phosphate + 2 H(+) [RHEA:18029]
Step 2 of 3: aspartate carbamoyltransferase (EC 2.1.3.2). Genes: pyrB (HAD_13734, A0A069E7P4)
  carbamoyl phosphate + L-aspartate = N-carbamoyl-L-aspartate + phosphate + H(+) [RHEA:20013]

Sub-pathway: orotate from (S)-dihydroorotate (quinone route)
Step 1 of 1: dihydroorotate dehydrogenase (quinone) (EC 1.3.5.2). Genes: HAD_04940 (A0A069E8Z7)
  (S)-dihydroorotate + a quinone = orotate + a quinol [RHEA:30187]

Sub-pathway: UMP from orotate
Step 1 of 2: orotate phosphoribosyltransferase (EC 2.4.2.10). Genes: pyrE (HAD_15202, A0A069E138)
  orotidine 5'-phosphate + diphosphate = orotate + 5-phospho-alpha-D-ribose 1-diphosphate [RHEA:10380]
Step 2 of 2: orotidine-5'-phosphate decarboxylase (EC 4.1.1.23). Genes: pyrF (HAD_04785, A0A069E409)
  orotidine 5'-phosphate + H(+) = UMP + CO2 [RHEA:11596]
